Organism: Pisum sativum
Source: MapMan bin assignment (PLAZA 5.0)

Genes assigned to this bin (4):
Psat0s1749g0040, Psat2g039360, Psat3g000600, Psat3g032200

MapMan bin: RNA processing > pre-mRNA splicing > U1/U2/U4/U5-associated Sm accessory ribonucleoprotein complex > component Sm-G
Identifier: 16.2.2.7
Parent bin: RNA processing > pre-mRNA splicing > U1/U2/U4/U5-associated Sm accessory ribonucleoprotein complex
